MapMan bin: Photosynthesis > photophosphorylation > photosystem I > PS-I complex > component PsaF
Species: Petunia axillaris
Database: MapMan bin assignment (PLAZA 5.0)
Identifier: 1.1.4.2.6
Parent bin: Photosynthesis > photophosphorylation > photosystem I > PS-I complex

Genes assigned to this bin (1):
- Peaxi162Scf00267g01017
